A KEGG organism pathway
Organism: Candidatus Erwinia haradaeae (Prokaryotes > Bacteria > Enterobacteria > Erwinia)
The steps and any description are KEGG's general ones. This genome's genes are matched to them by orthology.

Reaction sequence 1
(1) Pyruvate + Thiamin diphosphate => 2-(alpha-Hydroxyethyl)thiamine diphosphate. Pyruvate + Thiamin diphosphate <=> 2-(alpha-Hydroxyethyl)thiamine diphosphate + CO2 (R00014, EC 1.2.4.1). Catalysed by pyruvate dehydrogenase E1 component: aceE (ERCIPSTX3056_308).
(2) 2-(alpha-Hydroxyethyl)thiamine diphosphate + Enzyme N6-(lipoyl)lysine <=> [Dihydrolipoyllysine-residue acetyltransferase] S-acetyldihydrolipoyllysine + Thiamin diphosphate (R03270, EC 1.2.4.1). Catalysed by pyruvate dehydrogenase E1 component: aceE.
(3) [Dihydrolipoyllysine-residue acetyltransferase] S-acetyldihydrolipoyllysine <=> Acetyl-CoA + Enzyme N6-(dihydrolipoyl)lysine. Acetyl-CoA + Enzyme N6-(dihydrolipoyl)lysine <=> CoA + [Dihydrolipoyllysine-residue acetyltransferase] S-acetyldihydrolipoyllysine (R02569, EC 2.3.1.12). Catalysed by pyruvate dehydrogenase E2 component (dihydrolipoyllysine-residue acetyltransferase): aceF (ERCIPSTX3056_307).
- Alternative to steps 1-3: Pyruvate => Acetyl-CoA. Pyruvate + CoA + NAD+ <=> Acetyl-CoA + CO2 + NADH + H+ (R00209, EC 1.2.1.104). Catalysed by pyruvate dehydrogenase E1 component: aceE; dihydrolipoyl dehydrogenase: lpdA (ERCIPSTX3056_306); pyruvate dehydrogenase E2 component (dihydrolipoyllysine-residue acetyltransferase): aceF.
(4) Enzyme N6-(dihydrolipoyl)lysine <=> Enzyme N6-(lipoyl)lysine. Enzyme N6-(dihydrolipoyl)lysine + NAD+ <=> Enzyme N6-(lipoyl)lysine + NADH + H+ (R07618, EC 1.8.1.4). Catalysed by dihydrolipoyl dehydrogenase: lpdA.

Reaction sequence 2
(1) Acetyl-CoA <=> Acetyl phosphate. Acetyl-CoA + Orthophosphate <=> CoA + Acetyl phosphate (R00230, EC 2.3.1.8). Catalysed by phosphate acetyltransferase: pta (ERCIPSTX3056_109).
(2) Acetyl phosphate <=> Acetate. ATP + Acetate <=> ADP + Acetyl phosphate (R00315, EC 2.7.2.1). Catalysed by acetate kinase: ackA (ERCIPSTX3056_110).

Further reactions
- Oxaloacetate <=> (S)-Malate. (S)-Malate + NAD+ <=> Oxaloacetate + NADH + H+ (R00342, EC 1.1.1.37). Catalysed by malate dehydrogenase: mdh (ERCIPSTX3056_551).
- Phosphoenolpyruvate => Pyruvate. ATP + Pyruvate <=> ADP + Phosphoenolpyruvate (R00200, EC 2.7.1.40). Catalysed by pyruvate kinase: pykF (ERCIPSTX3056_616).
- Acetyl-CoA => Malonyl-CoA. ATP + Acetyl-CoA + HCO3- <=> ADP + Orthophosphate + Malonyl-CoA (R00742, EC 6.4.1.2). Catalysed by acetyl-CoA carboxylase, biotin carboxylase subunit: accC (ERCIPSTX3056_343); acetyl-CoA carboxylase carboxyl transferase subunit alpha: accA (ERCIPSTX3056_199); acetyl-CoA carboxylase carboxyl transferase subunit beta: accD (ERCIPSTX3056_363); acetyl-CoA carboxylase biotin carboxyl carrier protein: accB (ERCIPSTX3056_342).
- Phosphoenolpyruvate => Pyruvate. Nucleoside triphosphate + Pyruvate <=> NDP + Phosphoenolpyruvate (R02320, EC 2.7.1.40). Catalysed by pyruvate kinase: pykF.
- (S)-Malate <=> Fumarate. (S)-Malate <=> Fumarate + H2O (R01082, EC 4.2.1.2). Catalysed by fumarate hydratase, class II: fumC (ERCIPSTX3056_242).
- (R)-S-Lactoylglutathione => (R)-Lactate. (R)-S-Lactoylglutathione + H2O <=> Glutathione + (R)-Lactate (R01736, EC 3.1.2.6). Catalysed by hydroxyacylglutathione hydrolase: gloB (ERCIPSTX3056_483).

Compounds on the reference map, across all species
Pyruvate; Acetyl-CoA; Acetate; Oxaloacetate; Succinate; Formate; Thiamin diphosphate; Phosphoenolpyruvate; Malonyl-CoA; Acetaldehyde; Fumarate; (S)-Malate; (S)-Lactate; Acetyl phosphate; (R)-Lactate; Acetoacetyl-CoA; (S)-Lactaldehyde; Ethanol; Methylglyoxal; (R)-Lactaldehyde; (R)-2-Hydroxybutane-1,2,4-tricarboxylate; (R)-2-Ethylmalate; alpha-Isopropylmalate; Acetylenedicarboxylate; (R)-S-Lactoylglutathione; 2-Hydroxyethylenedicarboxylate; 2-(alpha-Hydroxyethyl)thiamine diphosphate; Acetyl adenylate; 2-Propylmalate; Enzyme N6-(lipoyl)lysine; Enzyme N6-(dihydrolipoyl)lysine; [Dihydrolipoyllysine-residue acetyltransferase] S-acetyldihydrolipoyllysine

This pathway is Pyruvate metabolism - Candidatus Erwinia haradaeae.
KEGG pathway ehd00620
Class: Metabolism > Carbohydrate metabolism

Modules complete in this genome
- Phosphate acetyltransferase-acetate kinase pathway, acetyl-CoA => acetate (M00579)
- Pyruvate oxidation, pyruvate => acetyl-CoA (M00307)

Related pathways
- Glycolysis / Gluconeogenesis; Citrate cycle (TCA cycle); Fatty acid biosynthesis; Alanine, aspartate and glutamate metabolism; Glycine, serine and threonine metabolism; Lysine biosynthesis; Glyoxylate and dicarboxylate metabolism; Propanoate metabolism; Butanoate metabolism
